PlantSEED subsystem: Galactose degradation

Organism: Eucalyptus grandis. PlantSEED functional roles with their genes and reactions; genes were assigned by protein similarity to curated Arabidopsis enzymes.

UDP-glucose dehydrogenase (EC 1.1.1.22)
  genes: Eucgr.K02506.1, Eucgr.J01372.1
  H2O + 2 NAD + UDP-glucose <=> 2 NADH + 3 H+ + UDPglucuronate
UDP-glucose 4-epimerase (EC 5.1.3.2)
  genes: Eucgr.D01906.1, Eucgr.D01750.1, Eucgr.E00872.1
  UDP-glucose <=> UDP-galactose
Hexokinase (EC 2.7.1.1)
  genes: Eucgr.J00734.1, Eucgr.B03711.1, Eucgr.C00569.1, Eucgr.C03728.1, Eucgr.C00559.1, Eucgr.C00983.1, Eucgr.C00975.1
  ATP + beta-D-Glucose <=> ADP + H+ + beta-D-Glucose 6-phosphate
  ATP + MANNOSE <=> ADP + H+ + D-mannose-6-phosphate
  ATP + alpha-D-Galactose <=> ADP + H+ + D-Galactose 1-phosphate
  ATP + alpha-D-Glucose <=> ADP + H+ + alpha-D-Glucose 6-phosphate
  ATP + beta-D-Fructose <=> ADP + H+ + beta-D-Fructose 6-phosphate
Aldose 1-epimerase (EC 5.1.3.3)
  genes: Eucgr.J01219.1, Eucgr.B00459.1, Eucgr.B00995.1
  beta D-Galactose <=> alpha-D-Galactose
Galactokinase (EC 2.7.1.6)
  genes: Eucgr.H04065.1
  ATP + alpha-D-Galactose <=> ADP + H+ + D-Galactose 1-phosphate
UTP--glucose-1-phosphate uridylyltransferase (EC 2.7.7.9)
  genes: Eucgr.F02905.1
  UTP + H+ + Glucose-1-phosphate <=> PPi + UDP-glucose
Sucrose synthase (EC 2.4.1.13)
  genes: Eucgr.C00769.1, Eucgr.C03207.1, Eucgr.C03204.1, Eucgr.C03199.1, Eucgr.C03201.1, Eucgr.C03205.1, Eucgr.K02305.1, Eucgr.J01640.1, Eucgr.H01094.1, Eucgr.K03505.1
  UDP-glucose + beta-D-Fructose <=> UDP + H+ + Sucrose

Class: Carbohydrates

MetaCyc pathways covered: D-galactose detoxification; D-galactose degradation I (Leloir pathway)